Organism: Mimulus guttatus
Source: PlantRegMap (part 2 of 3)
Method: promoter scan with the factor's binding motif, no further support

Genes with the motif in their promoter, continued:
Migut.J01430, Migut.C00114, Migut.M00002, Migut.E01121, Migut.L00762, Migut.F01967, Migut.F00704, Migut.A00983, Migut.J00135, Migut.M00109, Migut.H01646, Migut.F01475, Migut.K00267, Migut.J00061, Migut.F00225, Migut.H01924, Migut.G01187, Migut.G01251, Migut.L01194, Migut.N03000, Migut.B00045, Migut.K01138, Migut.H02182, Migut.J01621, Migut.B00769,
Migut.J00864, Migut.N02962, Migut.C00733, Migut.N02314, Migut.N02422, Migut.N03361, Migut.L01097, Migut.G01015, Migut.K00392, Migut.N02216, Migut.O00533, Migut.N02454, Migut.N00535, Migut.I00707, Migut.N01506, Migut.G01005, Migut.G00715, Migut.E01588, Migut.M00928, Migut.N00560, Migut.D00451, Migut.M00028, Migut.I00287, Migut.H01232, Migut.F01478,
Migut.J01627, Migut.H02529, Migut.K01063, Migut.F01901, Migut.N01416, Migut.O00193, Migut.F00810, Migut.F01115, Migut.D01826, Migut.N01870, Migut.E01462, Migut.I00288, Migut.L00369, Migut.N02330, Migut.N02119, Migut.O00001, Migut.A01075, Migut.L00192, Migut.A00213, Migut.B01080, Migut.A00204, Migut.A00962, Migut.M00448, Migut.L01249, Migut.J00310,
Migut.L00165, Migut.N00361, Migut.D01443, Migut.N03375, Migut.M01561, Migut.M01949, Migut.H02376, Migut.J01660, Migut.M00789, Migut.N03292, Migut.D01763, Migut.E01006, Migut.O00815, Migut.C00232, Migut.J00102, Migut.K00911, Migut.A00421, Migut.E01651, Migut.G00001, Migut.G00169, Migut.H01582, Migut.L00002, Migut.H00864, Migut.I00464, Migut.L01242,
Migut.L01904, Migut.B00064, Migut.C01121, Migut.C00492, Migut.H00111, Migut.J00785, Migut.B00230, Migut.D00732, Migut.N00782, Migut.N01436, Migut.B00721, Migut.C00757, Migut.D01910, Migut.H00284, Migut.M00946, Migut.N03169, Migut.O00168, Migut.L01188, Migut.J00224, Migut.C01356, Migut.M00780, Migut.D00428, Migut.B01270, Migut.J00326, Migut.C00722,
Migut.F00136, Migut.E01435, Migut.K01344, Migut.C00200, Migut.D01666, Migut.K00795, Migut.A01164, Migut.L00422, Migut.J00598, Migut.D00110, Migut.F00085, Migut.E01084, Migut.N02394, Migut.G00752, Migut.O00070, Migut.C00387, Migut.H00838, Migut.H00485, Migut.D00898, Migut.J00847, Migut.N01723, Migut.H01525, Migut.H01691, Migut.F02032, Migut.F02077,
Migut.I00368, Migut.N00422, Migut.D02568, Migut.D00039, Migut.M01304, Migut.H01466, Migut.A01033, Migut.O00400, Migut.E00573, Migut.L01448, Migut.I01151, Migut.F00488, Migut.D00334, Migut.D01456, Migut.G00743, Migut.M00551, Migut.B01504, Migut.D02489, Migut.D01227, Migut.D01203, Migut.L01436, Migut.G00897, Migut.B01387, Migut.K01259, Migut.N01302,
Migut.A00479, Migut.M01194, Migut.I01025, Migut.B01481, Migut.C00466, Migut.D00818, Migut.C00438, Migut.M00128, Migut.D00512, Migut.J00795, Migut.D00392, Migut.N01530, Migut.J01165, Migut.M01095, Migut.N01562, Migut.M01799, Migut.N01094, Migut.L01834, Migut.E00571, Migut.O00761, Migut.D02093, Migut.L00364, Migut.M01220, Migut.N02680, Migut.H01783,
Migut.D01784, Migut.D00017, Migut.H00158, Migut.I00704, Migut.A01081, Migut.L01252, Migut.F01688, Migut.B00638, Migut.J00088, Migut.B01509, Migut.C00634, Migut.F02139, Migut.F00284, Migut.D00278, Migut.B01871, Migut.A00939, Migut.F02096, Migut.B00723, Migut.H00855, Migut.M01979, Migut.L00250, Migut.H02265, Migut.K01001, Migut.A01124, Migut.M00574,
Migut.F01228, Migut.N01441, Migut.I00833, Migut.E01031, Migut.D00508, Migut.D01773, Migut.D01004, Migut.L01591, Migut.J01476, Migut.F00687, Migut.B01534, Migut.F01406, Migut.O00824, Migut.I01134, Migut.H00724, Migut.N01403, Migut.K00766, Migut.E01109, Migut.N00843, Migut.K00541, Migut.L01023, Migut.M01618, Migut.G00207, Migut.M00776, Migut.C00892,
Migut.H01493, Migut.B01405, Migut.K01107, Migut.B01741, Migut.L01391, Migut.D00404, Migut.F00435, Migut.B01900, Migut.D00349, Migut.G00032, Migut.L01785, Migut.M01794, Migut.N01848, Migut.C00845, Migut.N01864, Migut.F00398, Migut.I00073, Migut.J01447, Migut.D01231, Migut.L00413, Migut.F01952, Migut.B01498, Migut.E01602, Migut.C00606, Migut.M00817,
Migut.F02110, Migut.K00528, Migut.M00271, Migut.A01162, Migut.N00110, Migut.C00558, Migut.B00606, Migut.D00257, Migut.B00585, Migut.F00527, Migut.K00124, Migut.L00492, Migut.F00389, Migut.C01057, Migut.B01380, Migut.N01263, Migut.B00762, Migut.J01390, Migut.J01444, Migut.F00925, Migut.I00431, Migut.G00841, Migut.K01273, Migut.O00392, Migut.E00072,
Migut.M01534, Migut.I01055, Migut.A00505, Migut.D00622, Migut.M00370, Migut.M01765, Migut.N01429, Migut.M01905, Migut.K00866, Migut.H00881, Migut.K00711, Migut.O00162, Migut.E00487, Migut.O00735, Migut.F01032, Migut.H00420, Migut.E00505, Migut.L01697, Migut.D01694, Migut.C00170, Migut.K01374, Migut.L01881, Migut.A00544, Migut.H00574, Migut.E01696,
Migut.D00031, Migut.D00067, Migut.K01300, Migut.B01219, Migut.J00985, Migut.D01157, Migut.K00717, Migut.J01711, Migut.K00950, Migut.N01958, Migut.E00123, Migut.G00437, Migut.N00804, Migut.E00840, Migut.G01177, Migut.D02009, Migut.H01931, Migut.B00012, Migut.J01876, Migut.E01754, Migut.D00222, Migut.K00329, Migut.L00764, Migut.E00639, Migut.L01032,
Migut.H01847, Migut.M01742, Migut.M01715, Migut.G00068, Migut.A00840, Migut.I00598, Migut.E00848, Migut.K00504, Migut.H00424, Migut.M00278, Migut.I00872, Migut.I00559, Migut.E01292, Migut.M00711, Migut.I00910, Migut.K01062, Migut.N00171, Migut.L01693, Migut.H01850, Migut.M01706, Migut.D02462, Migut.I01158, Migut.I00992, Migut.C00543, Migut.G00091,
Migut.C00786, Migut.H01325, Migut.D01741, Migut.M00489, Migut.F01809, Migut.B01784, Migut.N00889, Migut.A00354, Migut.N01001, Migut.K00674, Migut.A00320, Migut.F01441, Migut.O00927, Migut.F00250, Migut.M00577, Migut.J01763, Migut.L01716, Migut.H00699, Migut.C00158, Migut.N00214, Migut.L01678, Migut.N02275, Migut.D01715, Migut.F01372, Migut.F00187,
Migut.G00877, Migut.L00589, Migut.I00472, Migut.A00542, Migut.L00729, Migut.N00032, Migut.D00291, Migut.N00441, Migut.M01065, Migut.B00745, Migut.L01072, Migut.N02772, Migut.I00513, Migut.G00333, Migut.C00400, Migut.F00571, Migut.H00746, Migut.C01384, Migut.K00341, Migut.M01647, Migut.O00396, Migut.C00666, Migut.O00897, Migut.H00920, Migut.J00351,
Migut.E01231, Migut.O00480, Migut.D01548, Migut.M01579, Migut.B00194, Migut.E01430, Migut.M01367, Migut.L01877, Migut.F00065, Migut.J01675, Migut.C01397, Migut.D02047, Migut.C00726, Migut.O00835, Migut.B01299, Migut.H01344, Migut.N01519, Migut.D00827, Migut.H00316, Migut.M00625, Migut.M01228, Migut.D00397, Migut.F00336, Migut.A00228, Migut.J01528,
Migut.O00224, Migut.D00107, Migut.O00092, Migut.D00978, Migut.M00838, Migut.N01912, Migut.I00409, Migut.H00285, Migut.D02075, Migut.N02671, Migut.H02286, Migut.H01052, Migut.K00952, Migut.J01331, Migut.N00417, Migut.H00841, Migut.M00821, Migut.N01607, Migut.N00984, Migut.M00303, Migut.E01555, Migut.F00767, Migut.D00916, Migut.N00900, Migut.N02285,
Migut.D00312, Migut.H00503, Migut.I00389, Migut.B01414, Migut.J00222, Migut.L00692, Migut.L02032, Migut.M00537, Migut.O00688, Migut.H02326, Migut.K00074, Migut.N00389, Migut.H00298, Migut.N00333, Migut.H00145, Migut.I01056, Migut.G00755, Migut.N02485, Migut.H02528, Migut.C01378, Migut.B00569, Migut.A00058, Migut.A00674, Migut.F00006, Migut.L01875,
Migut.B01849, Migut.O00685, Migut.K00568, Migut.D00416, Migut.K00097, Migut.H00356, Migut.F00558, Migut.F00657, Migut.L01044, Migut.B00787, Migut.M01025, Migut.D01278, Migut.M01323, Migut.L00115, Migut.E00395, Migut.E00132, Migut.K00755, Migut.L00045, Migut.D01234, Migut.E00208, Migut.H01895, Migut.C00738, Migut.K00095, Migut.J01445, Migut.D01783,
Migut.N02318, Migut.F01522, Migut.C00427, Migut.F00980, Migut.N02991, Migut.L01024, Migut.L01292, Migut.N00802, Migut.F00836, Migut.H00919, Migut.L00988, Migut.H01845, Migut.M00046, Migut.B00779, Migut.B00616, Migut.E00757, Migut.K01008, Migut.L00432, Migut.D02053, Migut.E01091, Migut.J01194, Migut.D02126, Migut.E01075, Migut.N00245, Migut.D01298,
Migut.L01418, Migut.B01475, Migut.M00165, Migut.F01896, Migut.K00286, Migut.F01494, Migut.L01869, Migut.N00844, Migut.N01640, Migut.N01282, Migut.D00227, Migut.C00346, Migut.H01916, Migut.M01242, Migut.G00201, Migut.N02262, Migut.I01030, Migut.H02109, Migut.N00416, Migut.B00898, Migut.D00981, Migut.L02033, Migut.C01251, Migut.F01050, Migut.J01130,
Migut.D00129, Migut.C01294, Migut.I01170, Migut.F00691, Migut.B00603, Migut.H01358, Migut.H01022, Migut.L01412, Migut.H02354, Migut.L00772, Migut.N01215, Migut.A00917, Migut.N00682, Migut.F00066, Migut.D00810, Migut.C00406, Migut.I01172, Migut.C00154, Migut.B00312, Migut.A00161, Migut.L00606, Migut.H02065, Migut.K00917, Migut.D00058, Migut.N00838,
Migut.D01174, Migut.N00045, Migut.J01294, Migut.J01740, Migut.D02183, Migut.I00675, Migut.F01430, Migut.N03034, Migut.D01606, Migut.D02129, Migut.N02143, Migut.G00497, Migut.I00268, Migut.H01084, Migut.J01636, Migut.L00251, Migut.H01721, Migut.B01502, Migut.C00945, Migut.N03122, Migut.L01231, Migut.A00800, Migut.F00008, Migut.B01189, Migut.D01725,
Migut.M00977, Migut.B00063, Migut.F00606, Migut.E00267, Migut.O00142, Migut.F00878, Migut.N00946, Migut.J01598, Migut.A00300, Migut.M01870, Migut.L00309, Migut.F00739, Migut.M00522, Migut.D00729, Migut.K01037, Migut.N02682, Migut.J00005, Migut.B00750, Migut.C01386, Migut.O00138, Migut.N02598, Migut.E01072, Migut.L01862, Migut.G01238, Migut.E01675,
Migut.G01197, Migut.F01592, Migut.N00511, Migut.N02541, Migut.B01684, Migut.C01281, Migut.H00373, Migut.A00039, Migut.A01010, Migut.N01718, Migut.L00679, Migut.A01102, Migut.I00235, Migut.K00306, Migut.H00139, Migut.G00933, Migut.H02229, Migut.H02029, Migut.D02594, Migut.L00759, Migut.A00480, Migut.F00617, Migut.F01618, Migut.E00245, Migut.J00159,
Migut.N00397, Migut.E01482, Migut.H02196, Migut.A00811, Migut.K00437, Migut.M01960, Migut.M00668, Migut.F00169, Migut.L00212, Migut.L01772, Migut.O00965, Migut.D02354, Migut.M00770, Migut.A00947, Migut.I00501, Migut.J01772, Migut.N03216, Migut.M00672, Migut.J00431, Migut.E00086, Migut.D00494, Migut.E00277, Migut.K00371, Migut.M01516, Migut.F01111,
Migut.C00616, Migut.N00049, Migut.A00687, Migut.B00156, Migut.M00769, Migut.I01083, Migut.I01082, Migut.N00985, Migut.E00687, Migut.N02979, Migut.B01833, Migut.M00196, Migut.E00967, Migut.M01851, Migut.D00803, Migut.K00965, Migut.C01357, Migut.N00745, Migut.O00095, Migut.E00565, Migut.C00351, Migut.H00569, Migut.D02170, Migut.E01313, Migut.A00382,
Migut.D02058, Migut.O00153, Migut.D00848, Migut.E00349, Migut.F01800, Migut.M01090, Migut.M01217, Migut.L01809, Migut.K01445, Migut.B01829, Migut.J01821, Migut.I00448, Migut.G00837, Migut.F00780, Migut.E01739, Migut.B00315, Migut.F00772, Migut.J00485, Migut.F01141, Migut.L00495, Migut.D00868, Migut.E01198, Migut.L00868, Migut.H00001, Migut.H01988,
Migut.B01007, Migut.J01526, Migut.N01906, Migut.A00310, Migut.E00125, Migut.M01722, Migut.L00885, Migut.B00436, Migut.O00211, Migut.H00526, Migut.L00065, Migut.F01211, Migut.H02174, Migut.L00108, Migut.B00099, Migut.D01958, Migut.F00776, Migut.A00205, Migut.F01993, Migut.M01109, Migut.H00159, Migut.B00054, Migut.M00902, Migut.O00442, Migut.H00782,
Migut.B01872, Migut.I00804, Migut.H01741, Migut.D01176, Migut.N01919, Migut.B00176, Migut.C01285, Migut.D01717, Migut.E00849, Migut.N02816, Migut.L00541, Migut.J00727, Migut.M01584, Migut.D02330, Migut.B00595, Migut.J01083, Migut.E00949, Migut.B01339, Migut.H02392, Migut.H02188, Migut.K00443, Migut.C00322, Migut.H02428, Migut.F01682, Migut.A01066,
Migut.H02335, Migut.N02059, Migut.M00694, Migut.N02284, Migut.L00254, Migut.D02336, Migut.K00434, Migut.K00904, Migut.E00900, Migut.N01475, Migut.C00787, Migut.D00767, Migut.J00405, Migut.I00809, Migut.L01367, Migut.E00574, Migut.H02000, Migut.N00040, Migut.C00525, Migut.K00149, Migut.O00417, Migut.H01347, Migut.D00059, Migut.N00565, Migut.I00043,
Migut.J01223, Migut.M00369, Migut.O00763, Migut.M01135, Migut.A00260, Migut.N01296, Migut.E00664, Migut.O00597, Migut.L00166, Migut.H01615, Migut.H00387, Migut.C00481, Migut.C00990, Migut.J01314, Migut.G01109, Migut.E01392, Migut.B00942, Migut.L01689, Migut.I01190, Migut.M01691, Migut.F00677, Migut.F01369, Migut.H01153, Migut.O00495, Migut.E00180,
Migut.C00510, Migut.K01035, Migut.G01298, Migut.C00615, Migut.H02336, Migut.K00505, Migut.J01492, Migut.J00794, Migut.H02364, Migut.L00273, Migut.N03145, Migut.D01480, Migut.J00454, Migut.N00490, Migut.E01619, Migut.F00875, Migut.D01971, Migut.M00417, Migut.A00440, Migut.N00485, Migut.K00908, Migut.K00166, Migut.B00174, Migut.J00388, Migut.B00899,
Migut.C01046, Migut.N02254, Migut.K00056, Migut.I00299, Migut.F01621, Migut.D00055, Migut.N01298, Migut.L00766, Migut.G00292, Migut.A00271, Migut.M00091, Migut.A00946, Migut.M01868, Migut.I00495, Migut.G00731, Migut.L01956, Migut.J01028, Migut.M01544, Migut.H01095, Migut.H02346, Migut.A00418, Migut.N00356, Migut.A00078, Migut.H01828, Migut.I00550,
Migut.M01145, Migut.C00096, Migut.M00182, Migut.D01475, Migut.L00241, Migut.G00797, Migut.O00191, Migut.K01480, Migut.K00075, Migut.B01493, Migut.K01299, Migut.A00020, Migut.O00118, Migut.B01034, Migut.D02435, Migut.D02396, Migut.H01987, Migut.E00124, Migut.B00931, Migut.F00510, Migut.J00798, Migut.E00360, Migut.H00453, Migut.N02455, Migut.A00732,
Migut.H01360, Migut.G01064, Migut.B01325, Migut.B00218, Migut.H02504, Migut.G01179, Migut.H02423, Migut.H01843, Migut.O00593, Migut.L00161, Migut.L00268, Migut.D01941, Migut.K01196, Migut.C00974, Migut.E01638, Migut.D00069, Migut.G00619, Migut.H00028, Migut.E01666, Migut.D01670, Migut.J01672, Migut.N01800, Migut.N01526, Migut.N00109, Migut.D00988,
Migut.K00971, Migut.H00438, Migut.K01113, Migut.M01343, Migut.E00381, Migut.B00796, Migut.M00416, Migut.D02502, Migut.M00860, Migut.H01036, Migut.K00809, Migut.F01623, Migut.G00242, Migut.C01084, Migut.F00963, Migut.H00980, Migut.N00754, Migut.O00842, Migut.H00203, Migut.N02928, Migut.E01535, Migut.A00389, Migut.N00709, Migut.L00483, Migut.K00546,
Migut.D00515, Migut.H02207, Migut.M01216, Migut.F01716, Migut.B01449, Migut.M00511, Migut.H02193, Migut.B00518, Migut.O00694, Migut.N00457, Migut.G00010, Migut.A00216, Migut.L00592, Migut.G00626, Migut.O00077, Migut.N00318, Migut.O00486, Migut.A00656, Migut.H00403, Migut.K00077, Migut.D00200, Migut.H02338, Migut.M01694, Migut.M00344, Migut.E01525,
Migut.J00315, Migut.H02536, Migut.F00081, Migut.B01400, Migut.C00548, Migut.H00385, Migut.N01520, Migut.E01380, Migut.O00253, Migut.L01029, Migut.M00971, Migut.H00423, Migut.D02572, Migut.A01004, Migut.L00914, Migut.M00809, Migut.B01782, Migut.L00356, Migut.M01064, Migut.D01691, Migut.G01230, Migut.O00196, Migut.F00012, Migut.G00474, Migut.D01187,
Migut.D02553, Migut.M01465, Migut.H00466, Migut.N00783, Migut.H00534, Migut.C01064, Migut.F00586, Migut.E00493, Migut.I00327, Migut.M00535, Migut.A00538, Migut.M01470, Migut.A00892, Migut.N00593, Migut.N00865, Migut.D00824, Migut.N01771, Migut.C01094, Migut.N00002, Migut.B00995, Migut.N02435, Migut.F01352, Migut.M01342, Migut.N02470, Migut.C00923,
Migut.D02079, Migut.L01496, Migut.G00522, Migut.G00029, Migut.L01409, Migut.D01018, Migut.O00047, Migut.H02333, Migut.K01318, Migut.N01903, Migut.B01842, Migut.A00430, Migut.K00449, Migut.F01297, Migut.N02791, Migut.B01756, Migut.K01390, Migut.G00028, Migut.B01797, Migut.O00961, Migut.B01316, Migut.K00183, Migut.H01532, Migut.E01325, Migut.A00407,
Migut.M00008, Migut.B00197, Migut.H01533, Migut.O00150, Migut.O00379, Migut.J01628, Migut.L01232, Migut.M01496, Migut.K01392, Migut.A00357, Migut.F01726, Migut.M01847, Migut.N00189, Migut.D00895, Migut.L01203, Migut.O00282, Migut.L00873, Migut.M01201, Migut.J00145, Migut.M01935, Migut.N02964, Migut.J00926, Migut.K01340, Migut.B01247, Migut.B00737,
Migut.F00826, Migut.L00377, Migut.H01396, Migut.L00590, Migut.J01454, Migut.B01794, Migut.K00732, Migut.F00809, Migut.D01724, Migut.C01186, Migut.N02383, Migut.O00579, Migut.O00333, Migut.N02313, Migut.L00746, Migut.H02472, Migut.N03029, Migut.F01843, Migut.D02152, Migut.M01766, Migut.A00140, Migut.C00747, Migut.E00004, Migut.D02177, Migut.J01729,
Migut.D01015, Migut.J01496, Migut.G00311, Migut.L00036, Migut.I00143, Migut.J00881, Migut.F00902, Migut.L01926, Migut.O00449, Migut.F01555, Migut.N00167, Migut.C01191, Migut.J00397, Migut.N00664, Migut.E01657, Migut.L00758, Migut.J00301, Migut.J01334, Migut.L00993, Migut.A01101, Migut.N01002, Migut.I01063, Migut.D02199, Migut.G01263, Migut.L01549,
Migut.C00648, Migut.N02558, Migut.D01696, Migut.D00883, Migut.O00792, Migut.F01312, Migut.J00228, Migut.F00574, Migut.E01149, Migut.F00263, Migut.L00856, Migut.K00349, Migut.B01201, Migut.J01459, Migut.G00481, Migut.D00682, Migut.J00998, Migut.J00491, Migut.C00313, Migut.O00794, Migut.E01787, Migut.H02099, Migut.L00109, Migut.A00773, Migut.G00583,
Migut.F02097, Migut.D01969, Migut.N01059, Migut.C01112, Migut.N02971, Migut.C01358, Migut.L00035, Migut.J00777, Migut.L00231, Migut.F01561, Migut.J01475, Migut.B01392, Migut.N03354, Migut.H01951, Migut.C00611, Migut.E01055, Migut.N01253, Migut.B00478, Migut.I00487, Migut.A00021, Migut.D00048, Migut.I00646, Migut.B01856, Migut.H00082, Migut.N00690,
Migut.D00304, Migut.O00218, Migut.I00428, Migut.G01095, Migut.E00196, Migut.B01272, Migut.E00782, Migut.B00051, Migut.D00362, Migut.E01777, Migut.K01478, Migut.M00748, Migut.E00999, Migut.N02002, Migut.L01755, Migut.E00457, Migut.B00799, Migut.M00113, Migut.A01207, Migut.D01625, Migut.G01193, Migut.A01145, Migut.G00904, Migut.D01566, Migut.M00852,
Migut.F00570, Migut.C00181, Migut.N01532, Migut.I00115, Migut.N00817, Migut.L01811, Migut.M00189, Migut.N01522, Migut.C00690, Migut.N01486, Migut.M01908, Migut.B00043, Migut.O00631, Migut.A00238, Migut.N00968, Migut.G01218, Migut.A00611, Migut.J01350, Migut.L01104, Migut.M01817, Migut.A00258, Migut.E00246, Migut.A00741, Migut.N00391, Migut.G01052,
Migut.I00850, Migut.B01353, Migut.G01328, Migut.N00501, Migut.G00847, Migut.H02262, Migut.O00148, Migut.H00262, Migut.A00057, Migut.H01410, Migut.N01281, Migut.B00351, Migut.H00276, Migut.B01581, Migut.H00686, Migut.H00833, Migut.B01078, Migut.M02031, Migut.F00526, Migut.N00350, Migut.H02254, Migut.M02023, Migut.G01171, Migut.F00328, Migut.N00085,
Migut.F02037, Migut.B00629, Migut.H02541, Migut.G00310, Migut.K00682, Migut.A00577, Migut.F01127, Migut.L00475, Migut.K01416, Migut.H01279, Migut.M00853, Migut.E00758, Migut.M00736, Migut.M01948, Migut.C00718, Migut.E00511, Migut.O00103, Migut.F00040, Migut.O00093, Migut.K00995, Migut.K00134, Migut.M01661, Migut.D00273, Migut.N02588, Migut.E00801,
Migut.D00052, Migut.M01409, Migut.D02029, Migut.M00298, Migut.M01092, Migut.L00986, Migut.O00884, Migut.C00645, Migut.G00180, Migut.G01007, Migut.A00967, Migut.E01349, Migut.B01336, Migut.N02638, Migut.K00294, Migut.M00488, Migut.E00490, Migut.H01898, Migut.K00613, Migut.K01468, Migut.G00475, Migut.F01292, Migut.I00571, Migut.H01199, Migut.E01395,
Migut.J01863, Migut.N02253, Migut.N00760, Migut.N00574, Migut.N00653, Migut.D00151, Migut.F01052, Migut.J01661, Migut.M01690, Migut.D00081, Migut.D00870, Migut.F02140, Migut.H01933, Migut.F00177, Migut.J01220, Migut.H00318, Migut.F00818, Migut.O00364, Migut.H00042, Migut.J01503, Migut.M00498, Migut.G00452, Migut.L00849, Migut.N02049, Migut.A00531,
Migut.L01830, Migut.E01730, Migut.M01274, Migut.J01889, Migut.K00547, Migut.B00437, Migut.F01884, Migut.L01439, Migut.H00997, Migut.F01257, Migut.H02441, Migut.J01631, Migut.A00079, Migut.H00329, Migut.J01508, Migut.L00326, Migut.E00730, Migut.G00826, Migut.L01444, Migut.E00652, Migut.J01267, Migut.J00889, Migut.L01356, Migut.A00952, Migut.B00111,
Migut.G00995, Migut.K00628, Migut.K00046, Migut.G00194, Migut.N00228, Migut.D00844, Migut.O00350, Migut.C00691, Migut.G00491, Migut.G00937, Migut.L01845, Migut.B00735, Migut.A00893, Migut.A00623, Migut.D00152, Migut.H02496, Migut.J01123, Migut.N01025, Migut.B00611, Migut.N01668, Migut.N02258, Migut.B01147, Migut.N03151, Migut.J00783, Migut.J00011,
Migut.F01461, Migut.N00793, Migut.D00310, Migut.G00326, Migut.N01359, Migut.G00322, Migut.I00021, Migut.N02368, Migut.L00836, Migut.C01307, Migut.F01187, Migut.N02321, Migut.A00919, Migut.F00310, Migut.E00839, Migut.L00559, Migut.M00036, Migut.N03075, Migut.D00146, Migut.M01556, Migut.A00762, Migut.N03047, Migut.D00928, Migut.D00877, Migut.N02003,
Migut.L01286, Migut.K00478, Migut.L01051, Migut.B00223, Migut.K01514, Migut.C00086, Migut.F00764, Migut.N00118, Migut.K00316, Migut.A00130, Migut.C00349, Migut.E01478, Migut.I00710, Migut.G00921, Migut.E00326, Migut.E01660, Migut.K00876, Migut.K00013, Migut.F01249, Migut.D01704, Migut.N02052, Migut.N03321, Migut.E00446, Migut.L00660, Migut.L01553,
Migut.F00746, Migut.D00369, Migut.E01397, Migut.G00378, Migut.H01236, Migut.N03144, Migut.F01760, Migut.B01721, Migut.I00694, Migut.M01871, Migut.L01063, Migut.M00290, Migut.N01443, Migut.K00439, Migut.J01096, Migut.L00205, Migut.G00408, Migut.B01638, Migut.A00348, Migut.H02542, Migut.H01975, Migut.G00738, Migut.K00051, Migut.E01118, Migut.J01356,
Migut.N01865, Migut.E00978, Migut.K00160, Migut.O00341, Migut.L00915, Migut.G00051, Migut.L00678, Migut.G00691, Migut.A00514, Migut.L01623, Migut.N00832, Migut.A00798, Migut.H00062, Migut.J01393, Migut.N03080, Migut.H02134, Migut.A01080, Migut.B01151, Migut.H00607, Migut.M00959, Migut.H01435, Migut.J00555, Migut.C00083, Migut.N00506, Migut.F01585,
Migut.N01288, Migut.E01727, Migut.K00706, Migut.N02766, Migut.H02219, Migut.D01127, Migut.L01008, Migut.D01058, Migut.A00377, Migut.F01300, Migut.K01509, Migut.C00339, Migut.K00769, Migut.F01756, Migut.B01844, Migut.E00115, Migut.B00118, Migut.N01135, Migut.D02088, Migut.A01121, Migut.K00079, Migut.O00969, Migut.G00547, Migut.H01497, Migut.A00909,
Migut.K00509, Migut.N01017, Migut.A01118, Migut.J00566, Migut.C01322, Migut.H01973, Migut.A00187, Migut.B01783, Migut.N01773, Migut.D00079, Migut.L00057, Migut.O00733, Migut.B00447, Migut.C01013, Migut.D00063, Migut.M00359, Migut.C01401, Migut.E00742, Migut.O00021, Migut.C01207, Migut.L01979, Migut.K00784, Migut.I00050, Migut.N01319, Migut.E00696,
Migut.J00986, Migut.F01647, Migut.N00434, Migut.E01450, Migut.A00938, Migut.E01077, Migut.I01073, Migut.I01147, Migut.K01220, Migut.D02232, Migut.J01539, Migut.N01260, Migut.J01654, Migut.M00607, Migut.I00326, Migut.F01413, Migut.B01503, Migut.G01317, Migut.N01787, Migut.J00260, Migut.D02242, Migut.J00153, Migut.N02395, Migut.F01767, Migut.J00443,
Migut.L00415, Migut.F02056, Migut.L01827, Migut.D00578, Migut.N01804, Migut.D00125, Migut.A00345, Migut.K00147, Migut.H01305, Migut.E01013, Migut.N03028, Migut.B01682, Migut.B00770, Migut.N02102, Migut.E01375, Migut.M00673, Migut.M00579, Migut.L01984, Migut.E01306, Migut.H00087, Migut.O00775, Migut.L00400, Migut.M01876, Migut.G00500, Migut.C00753,
Migut.E00485, Migut.F01230, Migut.K00892, Migut.I00348, Migut.F00981, Migut.H01472, Migut.B01132, Migut.N03038, Migut.L01681, Migut.D01921, Migut.N00381, Migut.D00671, Migut.M01364, Migut.D02522, Migut.F01223, Migut.K01136, Migut.F01107, Migut.F01871, Migut.M01361, Migut.L01620, Migut.H01529, Migut.F01087, Migut.I00397, Migut.J01622, Migut.N00373,
Migut.N00425, Migut.M01492, Migut.M01521, Migut.B01595, Migut.M00682, Migut.N02189, Migut.C00505, Migut.J01573, Migut.N01349, Migut.N02825, Migut.N00891, Migut.B00348, Migut.C01143, Migut.J01357, Migut.B01740, Migut.B01140, Migut.E00516, Migut.H00448, Migut.D01793, Migut.N01608, Migut.I00810, Migut.L01470, Migut.G00405, Migut.N01593, Migut.M01100,
Migut.M01425, Migut.I00485, Migut.N01350, Migut.N02513, Migut.D01676, Migut.N00766, Migut.F01845, Migut.A01068, Migut.D00126, Migut.F00454, Migut.N03217, Migut.D02587, Migut.M02025, Migut.F00338, Migut.D02571, Migut.M01782, Migut.H01345, Migut.M00308, Migut.D00029, Migut.K00780, Migut.G01198, Migut.H01157, Migut.J01888, Migut.H01355, Migut.C01291,
Migut.E00690, Migut.E01582, Migut.L00704, Migut.L00167, Migut.N01418, Migut.E01481, Migut.C01236, Migut.C00614, Migut.D01835, Migut.K00650, Migut.C00320, Migut.L01916, Migut.H00419, Migut.D01989, Migut.L01001, Migut.D02547, Migut.F01695, Migut.K00356, Migut.L01259, Migut.H01209, Migut.N01039, Migut.E01419, Migut.I00060, Migut.E00959, Migut.J01478,
Migut.K00343, Migut.G00019, Migut.M00172, Migut.N02986, Migut.F02018, Migut.O00158, Migut.A00865, Migut.J01569, Migut.K00770, Migut.B00886, Migut.N02659, Migut.K00962, Migut.D01467, Migut.K00363, Migut.F02121, Migut.N01086, Migut.F00445, Migut.E00065, Migut.O00701, Migut.M01405, Migut.E00408, Migut.L01454, Migut.C01019, Migut.A00557, Migut.N01852,
Migut.L00193, Migut.B00432, Migut.D00360, Migut.J01561, Migut.L01804, Migut.D02164, Migut.L00908, Migut.M01478, Migut.J01327, Migut.H01964, Migut.O00797, Migut.H00514, Migut.I00919, Migut.F01922, Migut.J00975, Migut.F01873, Migut.B00402, Migut.D00879, Migut.E01307, Migut.O00614, Migut.A00923, Migut.O00942, Migut.J00343, Migut.B00241, Migut.D01729,
Migut.F01571, Migut.J00674, Migut.A00766, Migut.A00053, Migut.F01379, Migut.N00623, Migut.F01512, Migut.M01642, Migut.O00038, Migut.E01546, Migut.M01463, Migut.O00636, Migut.K00348, Migut.M01738, Migut.L01950, Migut.N02958, Migut.N02720, Migut.F01006, Migut.E00450, Migut.N02250, Migut.N01019, Migut.K00066, Migut.M01643, Migut.E00169, Migut.F00094,
Migut.J00662, Migut.G00528, Migut.D00049, Migut.J00512, Migut.J01244, Migut.F01866, Migut.B00937, Migut.M01443, Migut.K01224, Migut.N00185, Migut.F00701, Migut.E01108, Migut.J01497, Migut.N02233, Migut.L01554, Migut.H01011, Migut.J00196, Migut.C00319, Migut.D01222, Migut.N02023, Migut.F00448, Migut.D00801, Migut.J01053, Migut.L01972, Migut.C01184,
Migut.L01572, Migut.H00568, Migut.G00634, Migut.L01105, Migut.M00867, Migut.A00174, Migut.O00651, Migut.M00430, Migut.M01321, Migut.E00447, Migut.D00560, Migut.L01246, Migut.N00796, Migut.G00900, Migut.N01835, Migut.N00875, Migut.G00089, Migut.K01013, Migut.O00049, Migut.B01248, Migut.H01264, Migut.J01201, Migut.E01631, Migut.A00948, Migut.F00904,
Migut.B00851, Migut.H00742, Migut.D01202, Migut.G00666, Migut.M01852, Migut.M00544, Migut.G01221, Migut.B01058, Migut.M00005, Migut.D01226, Migut.D00836, Migut.J01150, Migut.J00619, Migut.D01477, Migut.C00768, Migut.L01735, Migut.B01663, Migut.L00437, Migut.L01734, Migut.N02235, Migut.C00223, Migut.F01946, Migut.A00849, Migut.H02177, Migut.J00588,
Migut.N01737, Migut.H01104, Migut.E00361, Migut.K00943, Migut.H00239, Migut.K01351, Migut.F00582, Migut.A00777, Migut.J01579, Migut.M01763, Migut.N01511, Migut.K00768, Migut.L00390, Migut.O00250, Migut.N00326, Migut.E01291, Migut.B01843, Migut.B01779, Migut.C01079, Migut.C00041, Migut.H02313, Migut.F01283, Migut.L00102, Migut.H00638, Migut.L01555,
Migut.D00212, Migut.M01163, Migut.K01024, Migut.H00043, Migut.C01246, Migut.N01712, Migut.K00200, Migut.H02043, Migut.B00266, Migut.J01650, Migut.L01183, Migut.K00072, Migut.L00379, Migut.N00122, Migut.N02366, Migut.N00099, Migut.N00315, Migut.G00012, Migut.M01622, Migut.F00204, Migut.J01637, Migut.N01170, Migut.K01241, Migut.M01430, Migut.J01776,
Migut.N01398, Migut.N02339, Migut.N00253, Migut.N00961, Migut.D02411, Migut.E00970, Migut.C00359, Migut.B01210, Migut.B01075, Migut.H00938, Migut.M01485, Migut.D02219, Migut.J01720, Migut.M00942, Migut.N00658, Migut.O00390, Migut.I00814, Migut.N00879, Migut.G00026, Migut.L00111, Migut.C00568, Migut.N00977, Migut.J00520, Migut.A01064, Migut.L00861,
Migut.L01871, Migut.K01185, Migut.D01997, Migut.F01552, Migut.F00556, Migut.N00202, Migut.H01891, Migut.L00114, Migut.M00432, Migut.B01165, Migut.L01270, Migut.A01104, Migut.N00718, Migut.D00956, Migut.H02306, Migut.N03250, Migut.F02066, Migut.L01435, Migut.B00504, Migut.K00022, Migut.J01645, Migut.N01671, Migut.K00339, Migut.I00259, Migut.F01612

Regulon: Migut.E00567 targets
